A6KMK2
Organism: Rattus norvegicus (translated from human by orthology)
Evidence: text mining, prediction, high-throughput screens or automatic expansion of pathway diagrams; not curated as such by hand
Identifier: A6KMK2

Text-mined or predicted regulation:
A6KMK2 induces transcription of A6KMK2 [ExTRI; PMID 17445765]
Ncor1 induces transcription of A6KMK2 [ExTRI; PMID 9702189]
Pou1f1 (Pituitary-specific positive transcription factor 1) induces transcription of A6KMK2 [ExTRI; PMID 17445765]
Prop1 induces transcription of A6KMK2 [ExTRI; PMID 17445765]
Transcription factors without a cited paper, each regulates transcription of A6KMK2: E2f2 [RegNetwork, TRED, DoRothEA confidence D]